EMBL GEMs Methylibium petroleiphilum PM1: Glycolysis / Gluconeogenesis
Organism: Methylibium petroleiphilum PM1
18 reactions and 22 genes.
The model file names no subsystems; reactions are grouped by the subsystem or pathway that their identifiers have in BiGG, VMH, KEGG or MetaCyc, so a group may be only a fragment of its pathway.

1. Alcohol dehydrogenase (ethanol, NADP), EC 1.1.1.1, 1.1.1.184, 1.1.1.2
   Ethanol + NADP+ <=> Acetaldehyde + H+ + NADPH  (cytosol)
   Genes: WP_011829657.1

2. Enolase, EC 4.2.1.11
   D-Glycerate 2-phosphate <=> H2O + Phosphoenolpyruvate  (cytosol)
   Genes: WP_011830430.1

3. Pyruvate kinase, EC 2.7.1.40
   ADP + H+ + Phosphoenolpyruvate => ATP + Pyruvate  (cytosol)
   Genes: WP_011827891.1 or WP_011828240.1

4. Pyruvate dehydrogenase, EC 2.3.1.12
   CoA + NAD+ + Pyruvate => Acetyl-CoA + CO2 + NADH  (cytosol)
   Genes: (WP_011829605.1 and WP_011829720.1 and WP_011829721.1) or (WP_011829719.1 and WP_011829720.1 and WP_011829721.1)

5. Phosphoenolpyruvate synthase, EC 2.7.9.2
   ATP + H2O + Pyruvate => AMP + 2 H+ + Phosphoenolpyruvate + Phosphate  (cytosol)
   Genes: WP_041929583.1

6. Fructose-bisphosphate aldolase, EC 4.1.2.13
   D-Fructose 1,6-bisphosphate <=> Dihydroxyacetone phosphate + Glyceraldehyde 3-phosphate  (cytosol)
   Genes: WP_011827892.1 or WP_011830376.1

7. Triose-phosphate isomerase, EC 5.3.1.1
   Dihydroxyacetone phosphate <=> Glyceraldehyde 3-phosphate  (cytosol)
   Genes: WP_036230575.1

8. Glyceraldehyde-3-phosphate dehydrogenase, EC 1.2.1.59
   Glyceraldehyde 3-phosphate + NAD+ + Phosphate <=> 3-Phospho-D-glyceroyl phosphate + H+ + NADH  (cytosol)
   Genes: WP_011827861.1 or WP_011829185.1

9. Phosphoglycerate kinase, EC 2.7.2.3
   3-Phospho-D-glycerate + ATP <=> 3-Phospho-D-glyceroyl phosphate + ADP  (cytosol)
   Genes: WP_011827890.1

10. Fructose-bisphosphatase, EC 3.1.3.11
   D-Fructose 1,6-bisphosphate + H2O => D-Fructose 6-phosphate + Phosphate  (cytosol)
   Genes: WP_011830358.1

11. Glucose 6 phosphate isomerase, EC 5.3.1.9
   Beta D glucose 6 phosphate <=> D-Fructose 6-phosphate  (cytosol)
   Genes: WP_011830670.1

12. Glucose-6-phosphate isomerase, EC 5.3.1.9
   D-Glucose 6-phosphate <=> D-Fructose 6-phosphate  (cytosol)
   Genes: WP_011830670.1

13. Glycine-cleavage complex, EC 1.8.1.4
   NAD+ + Dihydrolipolprotein => H+ + NADH + Lipoylprotein  (cytosol)

14. PEPCK re, EC 4.1.1.32
   GTP + Oxaloacetate => CO2 + GDP + Phosphoenolpyruvate  (cytosol)
   Genes: WP_011831278.1

15. Phosphoglycerate mutase, EC 5.4.2.12
   D-Glycerate 2-phosphate <=> 3-Phospho-D-glycerate  (cytosol)
   Genes: WP_011828313.1 or WP_041930431.1 or WP_085984397.1

16. Glycogen phosphorylase
   Glycogen + Phosphate => D-Glucose 1-phosphate  (cytosol)

17. Glucose-1-phosphate adenylyltransferase, EC 2.7.7.27
   ATP + D-Glucose 1-phosphate + H+ => ADPglucose + Diphosphate  (cytosol)
   Genes: WP_011828733.1

18. Glycogen synthase (ADPGlc), EC 2.4.1.21
   ADPglucose => ADP + Glycogen + H+  (cytosol)

Genes: WP_011829657.1, WP_011830430.1, WP_011827892.1, WP_011830376.1, WP_011830358.1, WP_011830670.1, WP_011827861.1, WP_011829185.1, WP_011828733.1, WP_011829605.1, WP_011829720.1, WP_011829721.1, WP_011829719.1, WP_011831278.1, WP_011827890.1, WP_011828313.1, WP_041930431.1, WP_085984397.1, WP_041929583.1, WP_011827891.1, WP_011828240.1, WP_036230575.1